Galactose metabolism in Gordonia asplenii

Class: Carbohydrate metabolism. Proteins placed by automatic annotation (unreviewed entries).

Member: UDP-glucose 4-epimerase (EC 5.1.3.2). Genes: galE (HH308_29150, A0A848L945)
  UDP-alpha-D-glucose = UDP-alpha-D-galactose [RHEA:22168]
